Organism: Caedimonas varicaedens. Proteins placed by automatic annotation (unreviewed entries).

Sub-pathway: phosphatidylethanolamine from CDP-diacylglycerol
Step 2 of 2: phosphatidylserine decarboxylase (EC 4.1.1.65). Genes: psd (Cva_01200, A0A0K8MDK0)
  a 1,2-diacyl-sn-glycero-3-phospho-L-serine + H(+) = a 1,2-diacyl-sn-glycero-3-phosphoethanolamine + CO2 [RHEA:20828]

Pathway: phosphatidylethanolamine biosynthesis (phospholipid metabolism) in Caedimonas varicaedens.
